# Zxdb
Organism: Mus musculus (translated from human by orthology)
Identifier: A2CE44
Protein name: Zinc finger X-linked protein ZXDB

Regulation collected from pathway and interaction resources:
Ar (Androgen receptor) regulates transcription of Zxdb [HTRIdb; PMID 20610535]
Myc (Myc proto-oncogene protein) represses transcription of Zxdb [TFactS; PMID 11085504]